One subsystem of EMBL GEMs Oceanobacillus senegalensis Marseille P3587, a genome-scale metabolic model of Oceanobacillus senegalensis Marseille P3587: 10 reactions and 11 genes.
The model file names no subsystems; reactions are grouped by the subsystem or pathway that their identifiers have in BiGG, VMH, KEGG or MetaCyc, so a group may be only a fragment of its pathway.

1. Alkaline phosphatase  Dihydroneopterin, EC 3.1.3.1
   2-Amino-4-hydroxy-6-(erythro-1,2,3-trihydroxypropyl)dihydropteridine triphosphate + 3 H2O -> Dihydroneopterin + 2 H+ + 3 Phosphate  (cytosol)
   Genes: WP_085992634.1

2. Glycolaldehyde dehydrogenase, EC 1.2.1.21
   Glycolaldehyde + H2O + NAD+ -> Glycolate + 2 H+ + NADH  (cytosol)
   Genes: WP_085991000.1 or WP_085991204.1 or WP_085993466.1

3. 2-amino-4-hydroxy-6-hydroxymethyldihydropteridine diphosphokinase
   ATP + 2 Amino 4 hydroxy 6 hydroxymethyl 7 8 dihydropteridine -> AMP + H+ + 2 Amino 4 hydroxy 6 hydroxymethyl 7 8 dihydropteridine diphosphate  (cytosol)
   Genes: WP_085993717.1

4. Dihydropteroate synthase, EC 2.5.1.15
   4-Aminobenzoate + 2 Amino 4 hydroxy 6 hydroxymethyl 7 8 dihydropteridine diphosphate -> Dihydropteroate + Diphosphate  (cytosol)
   Genes: WP_085993719.1

5. Methylenetetrahydrofolate dehydrogenase (NADP), EC 1.5.1.5
   5,10-Methylenetetrahydrofolate + NADP+ <-> 5,10-Methenyltetrahydrofolate + NADPH  (cytosol)
   Genes: WP_085991941.1

6. Methenyltetrahydrofolate cyclohydrolase, EC 3.5.4.9
   H2O + 5,10-Methenyltetrahydrofolate <-> 10-Formyltetrahydrofolate + H+  (cytosol)
   Genes: WP_085991941.1

7. Formyltetrahydrofolate deformylase, EC 3.5.1.10
   10-Formyltetrahydrofolate + H2O -> Formate + H+ + 5,6,7,8-Tetrahydrofolate  (cytosol)
   Genes: WP_085994369.1

8. Tetrahydrofolate aminomethyltransferase, EC 2.1.2.10
   H2O + 5,10-Methenyltetrahydrofolate -> 5-Formyltetrahydrofolate + H+  (cytosol)
   Genes: WP_085993583.1

9. Aminomethyltransferase, EC 2.1.2.10
   5-Formyltetrahydrofolate + H+ -> H2O + 5,10-Methenyltetrahydrofolate  (cytosol)
   Genes: WP_085992913.1

10. 5 10 methylenetetrahydrofolatereductase  NADPH, EC 1.5.1.20
   2 H+ + 5,10-Methylenetetrahydrofolate + NADPH -> 5-Methyltetrahydrofolate + NADP+  (cytosol)
   Genes: WP_085991458.1

Genes: WP_085992634.1, WP_085993719.1, WP_085992913.1, WP_085994369.1, WP_085991000.1, WP_085991204.1, WP_085993466.1, WP_085993717.1, WP_085991941.1, WP_085991458.1, WP_085993583.1

Subsystem: Folate Metabolism